Enterobactin biosynthesis in Litoreibacter ascidiaceicola

Class: Siderophore biosynthesis. Proteins placed by automatic annotation (unreviewed entries).

Member. Genes: SAMN05444273_11036 (A0A1M5DUM4)
  apo-[peptidyl-carrier protein] + CoA = holo-[peptidyl-carrier protein] + adenosine 3',5'-bisphosphate + H(+) [RHEA:46228]
  apo-[aryl-carrier protein] + CoA = holo-[aryl-carrier protein] + adenosine 3',5'-bisphosphate + H(+) [RHEA:48404]
